Organism: Zea mays
Source: MapMan bin assignment (PLAZA 5.0)

Genes assigned to this bin (5):
- LOC100381521 (Protein disulfide-isomerase like 2-2)
- LOC606413 (protein disulfide isomerase 6)
- LOC606414 (protein disulfide isomerase 7)
- LOC606415 (uncharacterized LOC606415)
- LOC606479 (protein disulfide isomerase 8)

MapMan bin: Protein modification > cysteine disulfide formation > endoplasmic reticulum > protein disulfide isomerase (PDI-A)
Identifier: 18.12.1.5
Parent bin: Protein modification > cysteine disulfide formation > endoplasmic reticulum
